Organism: Gallus gallus

Receptors in cell-cell communication lists:
1. TREMB1: listed by ConnectomeDB2025; inferred from the human pair; PMID 23958951

Ligand: KMT2E